TRNA-queuosine biosynthesis in Mycolicibacterium pulveris

Class: tRNA modification. Proteins placed by automatic annotation (unreviewed entries).

Member: tRNA-guanosine(34) preQ1 transglycosylase (EC 2.4.2.29). Genes: tgt (MPUL_26300, A0A7I7UJB6)
  7-aminomethyl-7-carbaguanine + guanosine(34) in tRNA = 7-aminomethyl-7-carbaguanosine(34) in tRNA + guanine [RHEA:24104]
